Organism: Granulibacter bethesdensis CGDNIH1, genome GCF_000014285.2 (Alphaproteobacteria); 9 of 11 orthologous groups of one pathway present.

- PrsA, Phosphoribosylpyrophosphate synthetase (COG0462; EC 2.7.6.1): GBCGDNIH1_RS24070 (WP_011633014.1, 310 aa)
  D-ribose 5-phosphate + ATP = 5-phospho-alpha-D-ribose 1-diphosphate + AMP + H(+)
- HisG, ATP phosphoribosyltransferase (COG0040; EC 2.4.2.17): GBCGDNIH1_RS17665 (WP_038512894.1, 218 aa)
  1-(5-phospho-beta-D-ribosyl)-ATP + diphosphate = 5-phospho-alpha-D-ribose 1-diphosphate + ATP
- HisI2, Phosphoribosyl-ATP pyrophosphohydrolase (COG0140; EC 3.6.1.31): GBCGDNIH1_RS23640 (WP_011632929.1, 160 aa)
  1-(5-phospho-beta-D-ribosyl)-ATP + H2O = 1-(5-phospho-beta-D-ribosyl)-5'-AMP + diphosphate + H(+)
- HisI1, Phosphoribosyl-AMP cyclohydrolase (COG0139; EC 3.5.4.19): GBCGDNIH1_RS17340 (WP_011631676.1, 128 aa)
  1-(5-phospho-beta-D-ribosyl)-5'-AMP + H2O = 1-(5-phospho-beta-D-ribosyl)-5-[(5-phospho-beta-D-ribosylamino)methylideneamino]imidazole-4-carboxamide
- HisA, Phosphoribosylformimino-5-aminoimidazole carboxamide ribonucleotide (ProFAR) isomerase (COG0106; EC 5.3.1.16): GBCGDNIH1_RS23650 (WP_011632931.1, 242 aa)
  1-(5-phospho-beta-D-ribosyl)-5-[(5-phospho-beta-D-ribosylamino)methylideneamino]imidazole-4-carboxamide = 5-[(5-phospho-1-deoxy-D-ribulos-1-ylimino)methylamino]-1-(5-phospho-beta-D-ribosyl)imidazole-4-carboxamide
- HisF, Imidazole glycerol-phosphate, synthase subunit (COG0107; EC 4.3.2.10): GBCGDNIH1_RS23645 (WP_011632930.1, 258 aa)
  5-[(5-phospho-1-deoxy-D-ribulos-1-ylimino)methylamino]-1-(5-phospho-beta-D-ribosyl)imidazole-4-carboxamide + L-glutamine = D-erythro-1-(imidazol-4-yl)glycerol 3-phosphate + 5-amino-1-(5-phospho-beta-D-ribosyl)imidazole-4-carboxamide + L-glutamate + H(+)
- HisH, Imidazole glycerol-phosphate synthase, glutamine amidotransferase subunit (COG0118; EC 4.3.2.10): GBCGDNIH1_RS23660 (WP_011632933.1, 219 aa)
  5-[(5-phospho-1-deoxy-D-ribulos-1-ylimino)methylamino]-1-(5-phospho-beta-D-ribosyl)imidazole-4-carboxamide + L-glutamine = D-erythro-1-(imidazol-4-yl)glycerol 3-phosphate + 5-amino-1-(5-phospho-beta-D-ribosyl)imidazole-4-carboxamide + L-glutamate + H(+)
- HisB2, Imidazole glycerol-phosphate dehydratase (COG0131; EC 4.2.1.19): GBCGDNIH1_RS23670 (WP_011632935.1, 196 aa)
  D-erythro-1-(imidazol-4-yl)glycerol 3-phosphate = 3-(imidazol-4-yl)-2-oxopropyl phosphate + H2O
- HisD, Histidinol dehydrogenase (COG0141; EC 1.1.1.23): GBCGDNIH1_RS17660 (WP_011631738.1, 429 aa)
  L-histidinol + 2 NAD(+) + H2O = L-histidine + 2 NADH + 3 H(+)
Not found in this genome: HisB1/GmhB (COG0241), HIS2 (COG1387)

Pathway or system: Histidine biosynthesis.
